Organism: Rhodothalassium salexigens DSM 2132. Proteins placed by automatic annotation (unreviewed entries).

Member: 4-hydroxybenzoate polyprenyltransferase (EC 2.5.1.39). Genes: ubiA (EV659_10763, A0A4R2PDY4)
  all-trans-octaprenyl diphosphate + 4-hydroxybenzoate = 4-hydroxy-3-(all-trans-octaprenyl)benzoate + diphosphate [RHEA:27782]
Member: 2-methoxy-6-polyprenyl-1,4-benzoquinol methylase (EC 2.1.1.201); demethylmenaquinone methyltransferase (EC 2.1.1.163). Genes: ubiE (EV659_103167, A0A4R2PL24)
  a 2-methoxy-6-(all-trans-polyprenyl)benzene-1,4-diol + S-adenosyl-L-methionine = a 5-methoxy-2-methyl-3-(all-trans-polyprenyl)benzene-1,4-diol + S-adenosyl-L-homocysteine + H(+) [RHEA:28286]
  a 2-demethylmenaquinol + S-adenosyl-L-methionine = a menaquinol + S-adenosyl-L-homocysteine + H(+) [RHEA:42640]
Member: 3-demethylubiquinol 3-O-methyltransferase (EC 2.1.1.64); 2-polyprenyl-6-hydroxyphenol methylase (EC 2.1.1.222). Genes: ubiG (EV659_104245, A0A4R2PIT4)
  a 3-demethylubiquinol + S-adenosyl-L-methionine = a ubiquinol + S-adenosyl-L-homocysteine + H(+) [RHEA:44380]
  a 3-(all-trans-polyprenyl)benzene-1,2-diol + S-adenosyl-L-methionine = a 2-methoxy-6-(all-trans-polyprenyl)phenol + S-adenosyl-L-homocysteine + H(+) [RHEA:31411]
Member: 3-demethoxyubiquinol 3-hydroxylase (EC 1.14.99.60). Genes: coq7 (EV659_103262, A0A4R2PQ79)
  a 5-methoxy-2-methyl-3-(all-trans-polyprenyl)benzene-1,4-diol + AH2 + O2 = a 3-demethylubiquinol + A + H2O [RHEA:50908]
Other members. Genes: EV659_11117 (A0A4R2P8X4), EV659_103166 (A0A4R2PL11), ubiU (EV659_102155, A0A4R2PPN8)

Pathway: ubiquinone biosynthesis (cofactor biosynthesis) in Rhodothalassium salexigens DSM 2132.
